MapMan bin: hormone metabolism > abscisic acid > synthesis-degradation > synthesis
Species: Eucalyptus grandis
Database: MapMan bin assignment (MapMan 3, Phytozome 201)
Identifier: 17.1.1.1
Parent bin: hormone metabolism > abscisic acid > synthesis-degradation
Child terms with annotated genes: hormone metabolism > abscisic acid > synthesis-degradation > synthesis > zeaxanthin epoxidase (2); hormone metabolism > abscisic acid > synthesis-degradation > synthesis > 9-cis-epoxycarotenoid dioxygenase (15)

hormone metabolism > abscisic acid > synthesis-degradation > synthesis > zeaxanthin epoxidase (2):
- LOC104418568 (zeaxanthin epoxidase, chloroplastic)
- LOC104418569 (zeaxanthin epoxidase, chloroplastic)

hormone metabolism > abscisic acid > synthesis-degradation > synthesis > 9-cis-epoxycarotenoid dioxygenase (15):
- LOC104442316 (probable carotenoid cleavage dioxygenase 4, chloroplastic)
- EUGRSUZ_C02920
- LOC104437776 (carotenoid 9,10(9',10')-cleavage dioxygenase 1)
- EUGRSUZ_C00578
- LOC104454652 (carotenoid 9,10(9',10')-cleavage dioxygenase 1)
- LOC104437774 (carotenoid 9,10(9',10')-cleavage dioxygenase)
- LOC104439922 (carotenoid 9,10(9',10')-cleavage dioxygenase 1)
- EUGRSUZ_C00545
- LOC104450035 (9-cis-epoxycarotenoid dioxygenase NCED1, chloroplastic)
- EUGRSUZ_D00291
- LOC104417139 (9-cis-epoxycarotenoid dioxygenase NCED6, chloroplastic)
- EUGRSUZ_C00308
- EUGRSUZ_E01144
- EUGRSUZ_C00288
- LOC104454639 (carotenoid 9,10(9',10')-cleavage dioxygenase 1)
